# Cyanoamino acid metabolism - Silene latifolia (white campion)
KEGG pathway slaf00460
Organism: Silene latifolia (white campion) (Eukaryotes > Plants > Eudicots > Pink family)
Derived from the reference map by orthology, which does not show that the pathway is active here.
Only part of this genome's gene assignments is listed here.
Class: Metabolism > Metabolism of other amino acids

Reactions:
  Formamide => Ammonia. Formamide + H2O <=> Formate + Ammonia (R00524, EC 3.5.1.49). Catalysed by formamidase: 141623120.
  3-Cyano-L-alanine => L-Aspartate. 3-Cyano-L-alanine + 2 H2O <=> L-Aspartate + Ammonia (R00486, EC 3.5.5.4). Catalysed by beta-cyano-L-alanine hydratase/nitrilase: 141591633.
  L-Asparagine => L-Aspartate. L-Asparagine + H2O <=> L-Aspartate + Ammonia (R00485, EC 3.5.1.1). Catalysed by L-asparaginase / beta-aspartyl-peptidase: 141596909.
  3-Cyano-L-alanine => L-Asparagine. L-Asparagine <=> 3-Cyano-L-alanine + H2O (R01267, EC 3.5.5.4, 4.2.1.65). Catalysed by beta-cyano-L-alanine hydratase/nitrilase: 141591633.
  Dhurrin => (S)-4-Hydroxymandelonitrile. Dhurrin + H2O <=> (S)-4-Hydroxymandelonitrile + beta-D-Glucose (R10035, EC 3.2.1.21). Catalysed by beta-glucosidase: 141591946; beta-glucosidase: 141637522, 141637559; beta-glucosidase: 141595968.
  Mandelonitrile => Hydrogen cyanide. Mandelonitrile <=> Hydrogen cyanide + Benzaldehyde (R01767, EC 4.1.2.10). Catalysed by (R)-mandelonitrile lyase: 141605663.
  Prunasin => Mandelonitrile. Prunasin + H2O <=> Mandelonitrile + D-Glucose (R02558, EC 3.2.1.21). Catalysed by beta-glucosidase: 141591946; beta-glucosidase: 141637522, 141637559; beta-glucosidase: 141595968.
  Amygdalin => Prunasin. Prunasin + D-Glucose <=> Amygdalin + H2O (R02985, EC 3.2.1.21). Catalysed by beta-glucosidase: 141591946; beta-glucosidase: 141637522, 141637559; beta-glucosidase: 141595968.
  Lotaustralin => (2R)-2-Hydroxy-2-methylbutanenitrile. Lotaustralin + H2O <=> (2R)-2-Hydroxy-2-methylbutanenitrile + beta-D-Glucose (R10039, EC 3.2.1.21). Catalysed by beta-glucosidase: 141591946; beta-glucosidase: 141637522, 141637559; beta-glucosidase: 141595968.
  Linamarin => Acetone cyanohydrin. Linamarin + H2O <=> Acetone cyanohydrin + beta-D-Glucose (R10040, EC 3.2.1.21). Catalysed by beta-glucosidase: 141591946; beta-glucosidase: 141637522, 141637559; beta-glucosidase: 141595968.
